Riboflavin biosynthesis in Lentilactobacillus parabuchneri

Class: Cofactor biosynthesis. Proteins placed by automatic annotation (unreviewed entries).

Sub-pathway: 2-hydroxy-3-oxobutyl phosphate from D-ribulose 5-phosphate
Step 1 of 1: 3,4-dihydroxy-2-butanone-4-phosphate synthase (EC 4.1.99.12); GTP cyclohydrolase II (EC 3.5.4.25). Genes: ribA (FAM23169_00060, A0A1X1FHX8)
  D-ribulose 5-phosphate = (2S)-2-hydroxy-3-oxobutyl phosphate + formate + H(+) [RHEA:18457]
  GTP + 4 H2O = 2,5-diamino-6-hydroxy-4-(5-phosphoribosylamino)-pyrimidine + formate + 2 phosphate + 3 H(+) [RHEA:23704]

Sub-pathway: 5-amino-6-(D-ribitylamino)uracil from GTP
Step 2 of 4: diaminohydroxyphosphoribosylaminopyrimidine deaminase (EC 3.5.4.26); 5-amino-6-(5-phosphoribosylamino)uracil reductase (EC 1.1.1.193). Genes: FAM23169_00062 (A0A1X1FHW2)
  2,5-diamino-6-hydroxy-4-(5-phosphoribosylamino)-pyrimidine + H2O + H(+) = 5-amino-6-(5-phospho-D-ribosylamino)uracil + NH4(+) [RHEA:21868]
  5-amino-6-(5-phospho-D-ribitylamino)uracil + NADP(+) = 5-amino-6-(5-phospho-D-ribosylamino)uracil + NADPH + H(+) [RHEA:17845]

Sub-pathway: riboflavin from 2-hydroxy-3-oxobutyl phosphate and 5-amino-6-(D-ribitylamino)uracil
Step 1 of 2: 6,7-dimethyl-8-ribityllumazine synthase (EC 2.5.1.78). Genes: ribH (FAM23169_00059, A0A1X1FIB7)
  (2S)-2-hydroxy-3-oxobutyl phosphate + 5-amino-6-(D-ribitylamino)uracil = 6,7-dimethyl-8-(1-D-ribityl)lumazine + phosphate + 2 H2O + H(+) [RHEA:26152]
